Valine, leucine and isoleucine degradation - Aciduliprofundum boonei
KEGG pathway abi00280
Organism: Aciduliprofundum boonei (Prokaryotes > Archaea > Thermoplasmatota > Aciduliprofundum)
The steps and any description are KEGG's general ones. This genome's genes are matched to them by orthology.
Class: Metabolism > Amino acid metabolism

Propanoyl-CoA metabolism, propanoyl-CoA => succinyl-CoA (module M00741, partly present)
(1) Propanoyl-CoA => (S)-Methylmalonyl-CoA. Reaction R01859. No gene is listed for this step.
(2) (S)-Methylmalonyl-CoA <=> (R)-Methylmalonyl-CoA. (R)-Methylmalonyl-CoA <=> (S)-Methylmalonyl-CoA (R02765, EC 5.1.99.1). Catalysed by methylmalonyl-CoA/ethylmalonyl-CoA epimerase: Aboo_1361.
(3) (R)-Methylmalonyl-CoA <=> Succinyl-CoA (R00833, EC 5.4.99.2). Catalysed by methylmalonyl-CoA mutase, N-terminal domain: Aboo_1362; methylmalonyl-CoA mutase, C-terminal domain: Aboo_1359.

Further reactions
  4-Methyl-2-oxopentanoate => 3-Methylbutanoyl-CoA. 4-Methyl-2-oxopentanoate + CoA + 2 Oxidized ferredoxin <=> 3-Methylbutanoyl-CoA + CO2 + 2 Reduced ferredoxin + H+ (R08566, EC 1.2.7.7). Catalysed by 2-oxoisovalerate ferredoxin oxidoreductase alpha subunit: Aboo_0300; 2-oxoisovalerate ferredoxin oxidoreductase beta subunit: Aboo_0301; 2-oxoisovalerate ferredoxin oxidoreductase delta subunit: Aboo_0299; 2-oxoisovalerate/pyruvate ferredoxin oxidoreductase gamma subunit: Aboo_0298.
  Acetyl-CoA <=> Acetoacetyl-CoA. 2 Acetyl-CoA <=> CoA + Acetoacetyl-CoA (R00238, EC 2.3.1.9). Catalysed by acetyl-CoA C-acetyltransferase: Aboo_0339.
  Acetyl-CoA + Acetoacetyl-CoA => (S)-3-Hydroxy-3-methylglutaryl-CoA. (S)-3-Hydroxy-3-methylglutaryl-CoA + CoA <=> Acetyl-CoA + H2O + Acetoacetyl-CoA (R01978, EC 2.3.3.10). Catalysed by hydroxymethylglutaryl-CoA synthase: Aboo_0338.
  3-Methyl-2-oxobutanoic acid => 2-Methylpropanoyl-CoA. 3-Methyl-2-oxobutanoic acid + CoA + 2 Oxidized ferredoxin <=> 2-Methylpropanoyl-CoA + CO2 + 2 Reduced ferredoxin + H+ (R07160, EC 1.2.7.7). Catalysed by 2-oxoisovalerate ferredoxin oxidoreductase alpha subunit: Aboo_0300; 2-oxoisovalerate ferredoxin oxidoreductase beta subunit: Aboo_0301; 2-oxoisovalerate ferredoxin oxidoreductase delta subunit: Aboo_0299; 2-oxoisovalerate/pyruvate ferredoxin oxidoreductase gamma subunit: Aboo_0298.
  (S)-3-Methyl-2-oxopentanoic acid => (S)-2-Methylbutanoyl-CoA. (S)-3-Methyl-2-oxopentanoic acid + CoA + 2 Oxidized ferredoxin <=> (S)-2-Methylbutanoyl-CoA + CO2 + 2 Reduced ferredoxin + H+ (R08567, EC 1.2.7.7). Catalysed by 2-oxoisovalerate ferredoxin oxidoreductase alpha subunit: Aboo_0300; 2-oxoisovalerate ferredoxin oxidoreductase beta subunit: Aboo_0301; 2-oxoisovalerate ferredoxin oxidoreductase delta subunit: Aboo_0299; 2-oxoisovalerate/pyruvate ferredoxin oxidoreductase gamma subunit: Aboo_0298.
  L-3-Aminoisobutanoate <=> (S)-Methylmalonate semialdehyde. L-3-Aminoisobutanoate + 2-Oxoglutarate <=> (S)-Methylmalonate semialdehyde + L-Glutamate (R04188, EC 2.6.1.22). Catalysed by 4-aminobutyrate aminotransferase / (S)-3-amino-2-methylpropionate transaminase / 5-aminovalerate transaminase: Aboo_1344.
